A KEGG organism pathway
Organism: Agrilus planipennis (emerald ash borer) (Eukaryotes > Animals > Insects > Coleoptera)
Derived from the reference map by orthology, which does not show that the pathway is active here.

Reaction sequence 1
(1) Acetyl-[acyl-carrier protein] + Malonyl-[acyl-carrier protein] => Acetoacetyl-[acp]. Acetyl-[acyl-carrier protein] + Malonyl-[acyl-carrier protein] <=> Acetoacetyl-[acp] + CO2 + Acyl-carrier protein (R04355, EC 2.3.1.179, 2.3.1.85). Catalysed by fatty acid synthase, animal type: 108738620, 108738636, 112903898, FASN1 (108744646), 108744885; 3-oxoacyl-[acyl-carrier-protein] synthase II: 108738412.
(2) Acetoacetyl-[acp] <=> (3R)-3-Hydroxybutanoyl-[acyl-carrier protein]. (3R)-3-Hydroxybutanoyl-[acyl-carrier protein] + NADP+ <=> Acetoacetyl-[acp] + NADPH + H+ (R04533, EC 2.3.1.85). Catalysed by fatty acid synthase, animal type: 108738620, 108738636, 112903898, FASN1, 108744885.
(3) (3R)-3-Hydroxybutanoyl-[acyl-carrier protein] <=> But-2-enoyl-[acyl-carrier protein]. (3R)-3-Hydroxybutanoyl-[acyl-carrier protein] <=> But-2-enoyl-[acyl-carrier protein] + H2O (R04428, EC 2.3.1.85). Catalysed by fatty acid synthase, animal type: 108738620, 108738636, 112903898, FASN1, 108744885.
(4) But-2-enoyl-[acyl-carrier protein] <=> Butyryl-[acp]. Butyryl-[acp] + NADP+ <=> But-2-enoyl-[acyl-carrier protein] + NADPH + H+ (R04430, EC 2.3.1.85, 1.3.1.-). Catalysed by fatty acid synthase, animal type: 108738620, 108738636, 112903898, FASN1, 108744885; mitochondrial enoyl-[acyl-carrier protein] reductase / trans-2-enoyl-CoA reductase: 112906697, 108735774, 108735778.
(5) Butyryl-[acp] + Malonyl-[acyl-carrier protein] => 3-Oxohexanoyl-[acp]. Butyryl-[acp] + Malonyl-[acyl-carrier protein] <=> 3-Oxohexanoyl-[acp] + CO2 + Acyl-carrier protein (R04952, EC 2.3.1.179, 2.3.1.85). Catalysed by fatty acid synthase, animal type: 108738620, 108738636, 112903898, FASN1, 108744885; 3-oxoacyl-[acyl-carrier-protein] synthase II: 108738412.
(6) 3-Oxohexanoyl-[acp] <=> (3R)-3-Hydroxyhexanoyl-[acyl-carrier protein]. (3R)-3-Hydroxyhexanoyl-[acyl-carrier protein] + NADP+ <=> 3-Oxohexanoyl-[acp] + NADPH + H+ (R04953, EC 2.3.1.85). Catalysed by fatty acid synthase, animal type: 108738620, 108738636, 112903898, FASN1, 108744885.
(7) (3R)-3-Hydroxyhexanoyl-[acyl-carrier protein] <=> trans-Hex-2-enoyl-[acp]. (3R)-3-Hydroxyhexanoyl-[acyl-carrier protein] <=> trans-Hex-2-enoyl-[acp] + H2O (R04954, EC 2.3.1.85). Catalysed by fatty acid synthase, animal type: 108738620, 108738636, 112903898, FASN1, 108744885.
(8) trans-Hex-2-enoyl-[acp] <=> Hexanoyl-[acp]. Hexanoyl-[acp] + NADP+ <=> trans-Hex-2-enoyl-[acp] + NADPH + H+ (R04956, EC 2.3.1.85, 1.3.1.-). Catalysed by fatty acid synthase, animal type: 108738620, 108738636, 112903898, FASN1, 108744885; mitochondrial enoyl-[acyl-carrier protein] reductase / trans-2-enoyl-CoA reductase: 112906697, 108735774, 108735778.
(9) Hexanoyl-[acp] + Malonyl-[acyl-carrier protein] => 3-Oxooctanoyl-[acp]. Hexanoyl-[acp] + Malonyl-[acyl-carrier protein] <=> 3-Oxooctanoyl-[acp] + CO2 + Acyl-carrier protein (R04957, EC 2.3.1.179, 2.3.1.85). Catalysed by fatty acid synthase, animal type: 108738620, 108738636, 112903898, FASN1, 108744885; 3-oxoacyl-[acyl-carrier-protein] synthase II: 108738412.
(10) 3-Oxooctanoyl-[acp] <=> (3R)-3-Hydroxyoctanoyl-[acyl-carrier protein]. (3R)-3-Hydroxyoctanoyl-[acyl-carrier protein] + NADP+ <=> 3-Oxooctanoyl-[acp] + NADPH + H+ (R04536, EC 2.3.1.85). Catalysed by fatty acid synthase, animal type: 108738620, 108738636, 112903898, FASN1, 108744885.
(11) (3R)-3-Hydroxyoctanoyl-[acyl-carrier protein] <=> trans-Oct-2-enoyl-[acp]. (3R)-3-Hydroxyoctanoyl-[acyl-carrier protein] <=> trans-Oct-2-enoyl-[acp] + H2O (R04537, EC 2.3.1.85). Catalysed by fatty acid synthase, animal type: 108738620, 108738636, 112903898, FASN1, 108744885.
(12) trans-Oct-2-enoyl-[acp] <=> Octanoyl-[acp]. Octanoyl-[acp] + NADP+ <=> trans-Oct-2-enoyl-[acp] + NADPH + H+ (R04959, EC 2.3.1.85, 1.3.1.-). Catalysed by fatty acid synthase, animal type: 108738620, 108738636, 112903898, FASN1, 108744885; mitochondrial enoyl-[acyl-carrier protein] reductase / trans-2-enoyl-CoA reductase: 112906697, 108735774, 108735778.
(13) Octanoyl-[acp] + Malonyl-[acyl-carrier protein] => 3-Oxodecanoyl-[acp]. Octanoyl-[acp] + Malonyl-[acyl-carrier protein] <=> 3-Oxodecanoyl-[acp] + CO2 + Acyl-carrier protein (R04960, EC 2.3.1.179, 2.3.1.85). Catalysed by fatty acid synthase, animal type: 108738620, 108738636, 112903898, FASN1, 108744885; 3-oxoacyl-[acyl-carrier-protein] synthase II: 108738412.
(14) 3-Oxodecanoyl-[acp] <=> (3R)-3-Hydroxydecanoyl-[acyl-carrier protein]. (3R)-3-Hydroxydecanoyl-[acyl-carrier protein] + NADP+ <=> 3-Oxodecanoyl-[acp] + NADPH (R04534, EC 2.3.1.85). Catalysed by fatty acid synthase, animal type: 108738620, 108738636, 112903898, FASN1, 108744885.
(15) (3R)-3-Hydroxydecanoyl-[acyl-carrier protein] <=> trans-Dec-2-enoyl-[acp]. (3R)-3-Hydroxydecanoyl-[acyl-carrier protein] <=> trans-Dec-2-enoyl-[acp] + H2O (R04535, EC 2.3.1.85). Catalysed by fatty acid synthase, animal type: 108738620, 108738636, 112903898, FASN1, 108744885.
(16) trans-Dec-2-enoyl-[acp] <=> Decanoyl-[acp]. Decanoyl-[acp] + NADP+ <=> trans-Dec-2-enoyl-[acp] + NADPH + H+ (R04962, EC 2.3.1.85, 1.3.1.-). Catalysed by fatty acid synthase, animal type: 108738620, 108738636, 112903898, FASN1, 108744885; mitochondrial enoyl-[acyl-carrier protein] reductase / trans-2-enoyl-CoA reductase: 112906697, 108735774, 108735778.
(17) Decanoyl-[acp] + Malonyl-[acyl-carrier protein] => 3-Oxododecanoyl-[acp]. Decanoyl-[acp] + Malonyl-[acyl-carrier protein] <=> 3-Oxododecanoyl-[acp] + CO2 + Acyl-carrier protein (R04963, EC 2.3.1.179, 2.3.1.85). Catalysed by fatty acid synthase, animal type: 108738620, 108738636, 112903898, FASN1, 108744885; 3-oxoacyl-[acyl-carrier-protein] synthase II: 108738412.
(18) 3-Oxododecanoyl-[acp] <=> (3R)-3-Hydroxydodecanoyl-[acyl-carrier protein]. (3R)-3-Hydroxydodecanoyl-[acyl-carrier protein] + NADP+ <=> 3-Oxododecanoyl-[acp] + NADPH + H+ (R04964, EC 2.3.1.85). Catalysed by fatty acid synthase, animal type: 108738620, 108738636, 112903898, FASN1, 108744885.
(19) (3R)-3-Hydroxydodecanoyl-[acyl-carrier protein] <=> trans-Dodec-2-enoyl-[acp]. (3R)-3-Hydroxydodecanoyl-[acyl-carrier protein] <=> trans-Dodec-2-enoyl-[acp] + H2O (R04965, EC 2.3.1.85). Catalysed by fatty acid synthase, animal type: 108738620, 108738636, 112903898, FASN1, 108744885.
(20) trans-Dodec-2-enoyl-[acp] <=> Dodecanoyl-[acyl-carrier protein]. Dodecanoyl-[acyl-carrier protein] + NADP+ <=> trans-Dodec-2-enoyl-[acp] + NADPH + H+ (R04725, EC 2.3.1.85, 1.3.1.-). Catalysed by fatty acid synthase, animal type: 108738620, 108738636, 112903898, FASN1, 108744885; mitochondrial enoyl-[acyl-carrier protein] reductase / trans-2-enoyl-CoA reductase: 112906697, 108735774, 108735778.
(21) Dodecanoyl-[acyl-carrier protein] + Malonyl-[acyl-carrier protein] => 3-Oxotetradecanoyl-[acp]. Dodecanoyl-[acyl-carrier protein] + Malonyl-[acyl-carrier protein] <=> 3-Oxotetradecanoyl-[acp] + CO2 + Acyl-carrier protein (R04726, EC 2.3.1.179, 2.3.1.85). Catalysed by fatty acid synthase, animal type: 108738620, 108738636, 112903898, FASN1, 108744885; 3-oxoacyl-[acyl-carrier-protein] synthase II: 108738412.
(22) 3-Oxotetradecanoyl-[acp] <=> (3R)-3-Hydroxytetradecanoyl-[acyl-carrier protein]. (3R)-3-Hydroxytetradecanoyl-[acyl-carrier protein] + NADP+ <=> 3-Oxotetradecanoyl-[acp] + NADPH + H+ (R04566, EC 2.3.1.85). Catalysed by fatty acid synthase, animal type: 108738620, 108738636, 112903898, FASN1, 108744885.
(23) (3R)-3-Hydroxytetradecanoyl-[acyl-carrier protein] <=> trans-Tetradec-2-enoyl-[acp]. (3R)-3-Hydroxytetradecanoyl-[acyl-carrier protein] <=> trans-Tetradec-2-enoyl-[acp] + H2O (R04568, EC 2.3.1.85). Catalysed by fatty acid synthase, animal type: 108738620, 108738636, 112903898, FASN1, 108744885.
(24) trans-Tetradec-2-enoyl-[acp] <=> Tetradecanoyl-[acp]. Tetradecanoyl-[acp] + NADP+ <=> trans-Tetradec-2-enoyl-[acp] + NADPH + H+ (R04967, EC 2.3.1.85, 1.3.1.-). Catalysed by fatty acid synthase, animal type: 108738620, 108738636, 112903898, FASN1, 108744885; mitochondrial enoyl-[acyl-carrier protein] reductase / trans-2-enoyl-CoA reductase: 112906697, 108735774, 108735778.
(25) Tetradecanoyl-[acp] + Malonyl-[acyl-carrier protein] => 3-Oxohexadecanoyl-[acp]. Tetradecanoyl-[acp] + Malonyl-[acyl-carrier protein] <=> 3-Oxohexadecanoyl-[acp] + CO2 + Acyl-carrier protein (R04968, EC 2.3.1.179, 2.3.1.85). Catalysed by fatty acid synthase, animal type: 108738620, 108738636, 112903898, FASN1, 108744885; 3-oxoacyl-[acyl-carrier-protein] synthase II: 108738412.
(26) 3-Oxohexadecanoyl-[acp] <=> (3R)-3-Hydroxypalmitoyl-[acyl-carrier protein]. (3R)-3-Hydroxypalmitoyl-[acyl-carrier protein] + NADP+ <=> 3-Oxohexadecanoyl-[acp] + NADPH + H+ (R04543, EC 2.3.1.85). Catalysed by fatty acid synthase, animal type: 108738620, 108738636, 112903898, FASN1, 108744885.
(27) (3R)-3-Hydroxypalmitoyl-[acyl-carrier protein] <=> trans-Hexadec-2-enoyl-[acp]. (3R)-3-Hydroxypalmitoyl-[acyl-carrier protein] <=> trans-Hexadec-2-enoyl-[acp] + H2O (R04544, EC 2.3.1.85). Catalysed by fatty acid synthase, animal type: 108738620, 108738636, 112903898, FASN1, 108744885.
(28) trans-Hexadec-2-enoyl-[acp] <=> Hexadecanoyl-[acp]. Hexadecanoyl-[acp] + NADP+ <=> trans-Hexadec-2-enoyl-[acp] + NADPH + H+ (R04970, EC 2.3.1.85, 1.3.1.-). Catalysed by fatty acid synthase, animal type: 108738620, 108738636, 112903898, FASN1, 108744885; mitochondrial enoyl-[acyl-carrier protein] reductase / trans-2-enoyl-CoA reductase: 112906697, 108735774, 108735778.

Reaction sequence 2
(1) Acetyl-CoA <=> Malonyl-CoA. ATP + Acetyl-CoA + HCO3- <=> ADP + Orthophosphate + Malonyl-CoA (R00742, EC 6.4.1.2). Catalysed by acetyl-CoA carboxylase / biotin carboxylase 1: 108741969.
(2) Malonyl-CoA => Malonyl-[acyl-carrier protein]. Malonyl-CoA + Acyl-carrier protein <=> CoA + Malonyl-[acyl-carrier protein] (R01626, EC 2.3.1.39, 2.3.1.85). Catalysed by [acyl-carrier-protein] S-malonyltransferase: 112904251, 108741483; fatty acid synthase, animal type: 108738620, 108738636, 112903898, FASN1, 108744885.
(3) From the substrate of step 1: Acetyl-CoA => Acetyl-[acyl-carrier protein]. Acetyl-CoA + Acyl-carrier protein <=> CoA + Acetyl-[acyl-carrier protein] (R01624, EC 2.3.1.85). Catalysed by fatty acid synthase, animal type: 108738620, 108738636, 112903898, FASN1, 108744885.
(4) Acetyl-[acyl-carrier protein] + Malonyl-[acyl-carrier protein] => Acetoacetyl-[acp]. Reaction R04355 (108738620, 108738636, 112903898, FASN1, 108744885, 108738412), as in step 1 of reaction sequence 1.

Further reactions
Hexadecanoic acid => Palmitoyl-CoA. ATP + Hexadecanoic acid + CoA <=> AMP + Palmitoyl-CoA + Diphosphate (R01280, EC 6.2.1.3). Catalysed by long-chain-fatty-acid---CoA ligase: 108734630, Acsl (108736587).
Acyl-[acyl-carrier protein] + Malonyl-[acyl-carrier protein] => 3-Oxoacyl-[acyl-carrier protein]. Acyl-[acyl-carrier protein] + Malonyl-[acyl-carrier protein] <=> 3-Oxoacyl-[acyl-carrier protein] + CO2 + Acyl-carrier protein (R02768, EC 2.3.1.179). Catalysed by 3-oxoacyl-[acyl-carrier-protein] synthase II: 108738412.
trans-2,3-Dehydroacyl-[acyl-carrier protein] <=> Acyl-[acyl-carrier protein]. Acyl-[acyl-carrier protein] + NADP+ <=> trans-2,3-Dehydroacyl-[acyl-carrier protein] + NADPH + H+ (R01404, EC 1.3.1.-). Catalysed by fatty acid synthase, animal type: 108738620, 108738636, 112903898, FASN1, 108744885; mitochondrial enoyl-[acyl-carrier protein] reductase / trans-2-enoyl-CoA reductase: 112906697, 108735774, 108735778.
Hexadecanoyl-[acp] + Malonyl-[acyl-carrier protein] => 3-Oxostearoyl-[acp]. Hexadecanoyl-[acp] + Malonyl-[acyl-carrier protein] <=> 3-Oxostearoyl-[acp] + Acyl-carrier protein + CO2 (R07762, EC 2.3.1.179). Catalysed by 3-oxoacyl-[acyl-carrier-protein] synthase II: 108738412.
Tetradecanoyl-[acp] => Tetradecanoic acid. Tetradecanoyl-[acp] + H2O <=> Acyl-carrier protein + Tetradecanoic acid (R08159, EC 3.1.2.14). Catalysed by fatty acid synthase, animal type: 108738620, 108738636, 112903898, FASN1, 108744885.
Hexadecanoyl-[acp] => Hexadecanoic acid. Hexadecanoyl-[acp] + H2O <=> Acyl-carrier protein + Hexadecanoic acid (R01706, EC 2.3.1.85). Catalysed by fatty acid synthase, animal type: 108738620, 108738636, 112903898, FASN1, 108744885.
Malonyl-CoA + Acetyl-CoA => Long-chain fatty acid. Acetyl-CoA + n Malonyl-CoA + 2n NADPH + 2n H+ <=> Long-chain fatty acid + n CO2 + 2n NADP+ + (n+1) CoA + n H2O (R05188, EC 2.3.1.85). Catalysed by fatty acid synthase, animal type: 108738620, 108738636, 112903898, FASN1, 108744885.
Long-chain fatty acid => Long-chain acyl-CoA. ATP + Long-chain fatty acid + CoA <=> AMP + Diphosphate + Long-chain acyl-CoA (R00390, EC 6.2.1.3). Catalysed by long-chain-fatty-acid---CoA ligase: 108734630, Acsl.
Malonate => Malonyl-CoA. ATP + Malonate + CoA <=> AMP + Diphosphate + Malonyl-CoA (R12300, EC 6.2.1.76, 6.2.1.-). Catalysed by malonyl-CoA/methylmalonyl-CoA synthetase: Acsf3 (108741592).

Other genes on the map
ND-ACP (108739553): acyl carrier protein, mitochondrial isoform X1 [K03955]
108739221: LOW QUALITY PROTEIN: estradiol 17-beta-dehydrogenase 8 [K13370; EC 1.1.1.62, 1.1.1.239]

Name of this pathway: Fatty acid biosynthesis - Agrilus planipennis (emerald ash borer)
KEGG pathway apln00061
Class: Metabolism > Lipid metabolism

Modules complete in this genome
beta-Oxidation, acyl-CoA synthesis (M00086)
Fatty acid biosynthesis, initiation (M00082)
Fatty acid biosynthesis, elongation (M00083)
